Dhrs3
Organism: Rattus norvegicus (translated from human by orthology)
Identifier: A6IU09

Regulation collected from pathway and interaction resources:
- Signalling regulators without a cited paper, each activates Dhrs3: Tp63 [Wang]
- Tp53 (Cellular tumor antigen p53) induces transcription of Dhrs3 [ExTRI, JASPAR, NTNU.Curated, PAZAR, ReMap, DoRothEA confidence B; PMID 20543567, 21394211]
- A0A0G2JSI8 regulates transcription of Dhrs3 [HTRIdb; PMID 20610535]
- A6JNT8 regulates transcription of Dhrs3 [PAZAR; PMID 19505939]
- Foxp3 regulates transcription of Dhrs3 [HTRIdb; PMID 20554955]